Organism: Flavihumibacter petaseus NBRC 106054. Proteins placed by automatic annotation (unreviewed entries).

Member: tRNA (guanine(46)-N(7))-methyltransferase (EC 2.1.1.33). Genes: trmB (FPE01S_01_11890, A0A0E9MXM0)
  guanosine(46) in tRNA + S-adenosyl-L-methionine = N(7)-methylguanosine(46) in tRNA + S-adenosyl-L-homocysteine [RHEA:42708]

Pathway: N(7)-methylguanine-tRNA biosynthesis (trna modification) in Flavihumibacter petaseus NBRC 106054.
